Adenosylcobalamin biosynthesis in Streptomyces corynorhini

Class: Cofactor biosynthesis. Proteins placed by automatic annotation (unreviewed entries).

Sub-pathway: cob(II)yrinate a,c-diamide from precorrin-2 (aerobic route)
Step 9 of 10: hydrogenobyrinic acid a,c-diamide synthase (glutamine-hydrolyzing) (EC 6.3.5.9). Genes: cobB (DVH02_22010, A0A370B5W3)
  hydrogenobyrinate + 2 L-glutamine + 2 ATP + 2 H2O = hydrogenobyrinate a,c-diamide + 2 L-glutamate + 2 ADP + 2 phosphate + 2 H(+) [RHEA:12544]

Sub-pathway: adenosylcobalamin from cob(II)yrinate a,c-diamide
Step 2 of 7: corrinoid adenosyltransferase (EC 2.5.1.17). Genes: DVH02_14050 (A0A370BA68)
  2 cob(II)alamin + reduced [electron-transfer flavoprotein] + 2 ATP = 2 adenosylcob(III)alamin + 2 triphosphate + oxidized [electron-transfer flavoprotein] + 3 H(+) [RHEA:28671]
  2 cob(II)yrinate a,c diamide + reduced [electron-transfer flavoprotein] + 2 ATP = 2 adenosylcob(III)yrinate a,c-diamide + 2 triphosphate + oxidized [electron-transfer flavoprotein] + 3 H(+) [RHEA:11528]
Step 5 of 7: adenosylcobinamide-phosphate guanylyltransferase (EC 2.7.7.62); adenosylcobinamide kinase (EC 2.7.1.156). Genes: DVH02_33645 (A0A370ANF2)
  adenosylcob(III)inamide phosphate + GTP + H(+) = adenosylcob(III)inamide-GDP + diphosphate [RHEA:22712]
  adenosylcob(III)inamide + ATP = adenosylcob(III)inamide phosphate + ADP + H(+) [RHEA:15769]
  adenosylcob(III)inamide + GTP = adenosylcob(III)inamide phosphate + GDP + H(+) [RHEA:15765]
Step 7 of 7: adenosylcobinamide-GDP ribazoletransferase (EC 2.7.8.26). Genes: cobS (DVH02_33620, A0A370ARP4)
  alpha-ribazole + adenosylcob(III)inamide-GDP = adenosylcob(III)alamin + GMP + H(+) [RHEA:16049]
  alpha-ribazole 5'-phosphate + adenosylcob(III)inamide-GDP = adenosylcob(III)alamin 5'-phosphate + GMP + H(+) [RHEA:23560]

Not placed at a step:
Other members. Genes: cobM (DVH02_32975, A0A370AQJ8), DVH02_32925 (A0A370AQN4), DVH02_32935 (A0A370AUT9), cobD (DVH02_21990, A0A370B2K4), cobQ (DVH02_21995, A0A370B6N6), cbiE (DVH02_08635, A0A370B9Q3)
